# Glycine, serine and threonine metabolism - Corynebacterium glucuronolyticum
KEGG pathway cglu00260
Organism: Corynebacterium glucuronolyticum (Prokaryotes > Bacteria > Actinomycetota > Corynebacterium)
Derived from the reference map by orthology, which does not show that the pathway is active here.
Class: Metabolism > Amino acid metabolism

## Threonine biosynthesis, aspartate => homoserine => threonine (module M00018, complete in this genome)
1. L-Aspartate => 4-Phospho-L-aspartate. ATP + L-Aspartate <=> ADP + 4-Phospho-L-aspartate (R00480, EC 2.7.2.4). Catalysed by aspartate kinase: I6J20_08325.
2. 4-Phospho-L-aspartate => L-Aspartate 4-semialdehyde. L-Aspartate 4-semialdehyde + Orthophosphate + NADP+ <=> 4-Phospho-L-aspartate + NADPH + H+ (R02291, EC 1.2.1.11). Catalysed by aspartate-semialdehyde dehydrogenase: I6J20_08300.
3. L-Aspartate 4-semialdehyde <=> L-Homoserine. L-Homoserine + NAD+ <=> L-Aspartate 4-semialdehyde + NADH + H+ (R01773, EC 1.1.1.3). Catalysed by homoserine dehydrogenase: I6J20_05075. Alternatively: L-Homoserine + NADP+ <=> L-Aspartate 4-semialdehyde + NADPH + H+ (R01775, EC 1.1.1.3). Catalysed by homoserine dehydrogenase: I6J20_05075.
4. L-Homoserine => O-Phospho-L-homoserine. ATP + L-Homoserine <=> ADP + O-Phospho-L-homoserine (R01771, EC 2.7.1.39). Catalysed by homoserine kinase: I6J20_05070.
5. O-Phospho-L-homoserine => L-Threonine. O-Phospho-L-homoserine + H2O <=> L-Threonine + Orthophosphate (R01466, EC 4.2.3.1). Catalysed by threonine synthase: I6J20_04475.

## Serine biosynthesis, glycerate-3P => serine (module M00020, complete in this genome)
1. 3-Phospho-D-glycerate <=> 3-Phosphonooxypyruvate. 3-Phospho-D-glycerate + NAD+ <=> 3-Phosphonooxypyruvate + NADH + H+ (R01513, EC 1.1.1.95). Catalysed by D-3-phosphoglycerate dehydrogenase / 2-oxoglutarate reductase: I6J20_04585.
2. 3-Phosphonooxypyruvate <=> O-Phospho-L-serine. O-Phospho-L-serine + 2-Oxoglutarate <=> 3-Phosphonooxypyruvate + L-Glutamate (R04173, EC 2.6.1.52). Catalysed by phosphoserine aminotransferase: serC (I6J20_06085).
3. O-Phospho-L-serine => L-Serine. O-Phospho-L-serine + H2O <=> L-Serine + Orthophosphate (R00582, EC 3.1.3.3). Catalysed by phosphoserine phosphatase: serB (I6J20_00185).

## Glycine cleavage system (module M00621, complete in this genome)
1. Glycine + Lipoylprotein <=> [Protein]-S8-aminomethyldihydrolipoyllysine + CO2 (R03425, EC 1.4.4.2). Catalysed by glycine cleavage system P protein (glycine dehydrogenase): gcvP (I6J20_01555).
2. [Protein]-S8-aminomethyldihydrolipoyllysine + Tetrahydrofolate <=> Dihydrolipoylprotein + 5,10-Methylenetetrahydrofolate + Ammonia (R04125, EC 2.1.2.10). Catalysed by glycine cleavage system T protein (aminomethyltransferase): gcvT (I6J20_01550).
3. Dihydrolipoylprotein => Lipoylprotein. Dihydrolipoylprotein + NAD+ <=> Lipoylprotein + NADH + H+ (R03815, EC 1.8.1.4). Catalysed by dihydrolipoyl dehydrogenase: lpdA (I6J20_07975).
4. From the substrate of step 2: Glycine + Tetrahydrofolate => Ammonia + 5,10-Methylenetetrahydrofolate. Glycine + Tetrahydrofolate + NAD+ <=> 5,10-Methylenetetrahydrofolate + Ammonia + CO2 + NADH + H+ (R01221, EC 1.4.1.27). Catalysed by glycine cleavage system P protein (glycine dehydrogenase): gcvP; dihydrolipoyl dehydrogenase: lpdA; glycine cleavage system T protein (aminomethyltransferase): gcvT; glycine cleavage system H protein: gcvH (I6J20_01545).

## Further reactions
- Glycine <=> L-Serine. 5,10-Methylenetetrahydrofolate + Glycine + H2O <=> Tetrahydrofolate + L-Serine (R00945, EC 2.1.2.1). Catalysed by glycine hydroxymethyltransferase: I6J20_05595.
- L-Serine => Pyruvate. L-Serine <=> Pyruvate + Ammonia (R00220, EC 4.3.1.17, 4.3.1.19). Catalysed by L-serine dehydratase: I6J20_03070; threonine dehydratase: ilvA (I6J20_01885).
- L-Threonine => 2-Oxobutanoate. L-Threonine <=> 2-Oxobutanoate + Ammonia (R00996, EC 4.3.1.19). Catalysed by threonine dehydratase: ilvA.
- D-Serine <=> Pyruvate. D-Serine <=> Pyruvate + Ammonia (R00221, EC 4.3.1.18). Catalysed by D-serine dehydratase: I6J20_09655.
- L-Serine => L-Tryptophan. L-Serine + Indoleglycerol phosphate <=> L-Tryptophan + D-Glyceraldehyde 3-phosphate + H2O (R02722, EC 4.2.1.20). Catalysed by tryptophan synthase alpha chain: trpA (I6J20_10130); tryptophan synthase beta chain: trpB (I6J20_10135).
- D-Glycerate => 2-Phospho-D-glycerate. D-Glycerate + ATP <=> 2-Phospho-D-glycerate + ADP (R08572, EC 2.7.1.165). Catalysed by glycerate 2-kinase: I6J20_02035.
- 2-Phospho-D-glycerate <=> 3-Phospho-D-glycerate (R01518, EC 5.4.2.11). Catalysed by 2,3-bisphosphoglycerate-dependent phosphoglycerate mutase: I6J20_07890.

## Modules complete in this genome
- Serine biosynthesis, glycerate-3P => serine (M00020)
- Threonine biosynthesis, aspartate => homoserine => threonine (M00018)
- Glycine cleavage system (M00621)
